MapMan bin: Cell cycle organisation > germline development > gamete fusion > gamete interaction factor (EC1)
Species: Allium sativum
Database: MapMan bin assignment (PLAZA 5.0)
Identifier: 13.7.2.4
Parent bin: Cell cycle organisation > germline development > gamete fusion

Genes assigned to this bin (9):
Asa4G06415, Asa4G06418, Asa5G01847, Asa6G04262, Asa7G02016, Asa7G04287, Asa7G04290, Asa7G04296, Asa8G06188
